Citrobacter sp. TSA-1
=====================

Carbohydrate-active enzymes of this genome, by CAZy family (locus or protein name [GenBank protein]).
Taxonomy ID: 184912
Lineage: cellular organisms; Bacteria; Pseudomonadati; Pseudomonadota; Gammaproteobacteria; Enterobacterales; Enterobacteriaceae; Citrobacter; unclassified Citrobacter
Glycoside Hydrolases (GH) in 54 proteins; GlycosylTransferases (GT) in 58 proteins; Polysaccharide Lyases (PL) in 1 proteins; Carbohydrate Esterases (CE) in 6 proteins; Carbohydrate-Binding Modules (CBM) in 9 proteins

GH1
  HF677_006585 [QKE19359.1]
  HF677_004125 (BglA) [QKE18901.1]
  HF677_005155 [QKE19096.1]
  HF677_000210 [QKE18164.1]
GH2
  HF677_002985 (EbgA) [QKE18687.1]
  HF677_018240 [QKE21509.1]
GH3
  HF677_008480 (BglX) [QKE19703.1]
  HF677_014360 (NagZ) [QKE20781.1]
GH4
  HF677_020795 [QKE21995.1]
  HF677_013260 [QKE20584.1]
  HF677_000075 [QKE18137.1]
  HF677_021695 (MelA) [QKE22153.1]
GH13
  HF677_011140 [QKE20191.1]
  HF677_002965 [QKE18683.1]
  HF677_000720 (MalS) [QKE18262.1]
  HF677_009670 (AmyA) [QKE19925.1]
  HF677_020710 (TreC) [QKE21978.1]
GH18
  HF677_013470 [QKE20624.1]
GH19
  HF677_005765 [QKE19208.1]
  HF677_003545 [QKE18794.1]
GH23
  HF677_020015 (SltY) [QKE21850.1]
  HF677_006265 (MltF) [QKE19295.1]
  HF677_003815 (MltC) [QKE18840.1]
  HF677_010400 (EmtA) [QKE20059.1]
GH23+CBM50+CBM50
  HF677_018880 (MltD) [QKE21632.1]
GH24
  HF677_000980 [QKE18313.1]
  HF677_014040 [QKE20724.1]
GH31
  HF677_000335 (YicI) [QKE18187.1]
  HF677_022995 [QKE22384.1]
GH37
  HF677_000995 (TreF) [QKE18316.1]
  HF677_010445 [QKE20068.1]
GH38
  HF677_016265 (MngB) [QKE21137.1]
GH43
  HF677_019365 [QKE21723.1]
GH65
  HF677_011175 [QKE20198.1]
GH73
  HF677_014565 (FlgJ) [QKE20819.1]
GH77
  HF677_001405 (MalQ) [QKE18394.1]
GH78
  HF677_010030 [QKE19989.1]
GH102
  HF677_004515 (MltA) [QKE18973.1]
GH103
  HF677_005230 (MltB) [QKE19109.1]
GH105
  HF677_010055 [QKE19993.1]
GH130
  HF677_002970 [QKE18684.1]
GH186
  HF677_014720 (MdoG) [QKE22570.1]
  HF677_011455 [QKE20250.1]
GHnc
  HF677_000725 [QKE18263.1]
  HF677_000125 [QKE18147.1]
  HF677_024070 [QKE22739.1]
  HF677_014460 (YceG) [QKE20798.1]
GT2
  HF677_009025 (WcaA) [QKE19808.1]
  HF677_003730 [QKE18825.1]
  HF677_014715 (MdoH) [QKE20847.1]
  HF677_009045 (WcaE) [QKE19812.1]
  HF677_018670 [QKE21592.1]
  HF677_003720 [QKE18823.1]
  HF677_014950 [QKE20891.1]
  HF677_007835 (ArnC) [QKE19585.1]
  HF677_000515 [QKE18222.1]
  HF677_000550 [QKE18228.1]
  HF677_018110 [QKE21484.1]
  HF677_003735 [QKE18826.1]
  HF677_004270 [QKE18928.1]
  HF677_005540 [QKE19165.1]
GT2+GT25
  HF677_018665 [QKE21591.1]
GT4
  HF677_009150 [QKE19832.1]
  HF677_009070 (WcaI) [QKE19817.1]
  HF677_003700 [QKE18819.1]
  HF677_009100 (WcaL) [QKE19822.1]
  HF677_000485 [QKE18216.1]
  HF677_005545 [QKE19166.1]
  HF677_005550 [QKE19167.1]
  HF677_004225 (TviE) [QKE18919.1]
  HF677_009125 [QKE19827.1]
  HF677_023580 [QKE22665.1]
  HF677_009130 [QKE19828.1]
  HF677_009160 [QKE22512.1]
GT5
  HF677_001365 (GlgA) [QKE18387.1]
GT8
  HF677_000495 [QKE18218.1]
  HF677_000505 [QKE18220.1]
  HF677_000500 [QKE18219.1]
GT9
  HF677_000530 (RfaF) [QKE18224.1]
  HF677_000525 (RfaC) [QKE18223.1]
  HF677_000510 (RfaQ) [QKE18221.1]
GT19
  HF677_019030 (LpxB) [QKE21657.1]
GT20
  HF677_009940 (OtsA) [QKE19973.1]
GT26
  HF677_024415 (RffM) [QKE22818.1]
GT28
  HF677_019465 (MurG) [QKE21743.1]
GT30
  HF677_000480 (WaaA) [QKE18215.1]
GT35
  HF677_001370 (GlgP) [QKE18388.1]
  HF677_001400 (MalP) [QKE18393.1]
GT51
  HF677_001505 (MrcA) [QKE18413.1]
  HF677_006475 (PbpC) [QKE19337.1]
  HF677_019185 (MrcB) [QKE21688.1]
  HF677_002355 (MtgA) [QKE18569.1]
GT56
  HF677_024405 [QKE22816.1]
GT83
  HF677_007820 (ArnT) [QKE19582.1]
GT84+GH189+GH94
  HF677_014225 [QKE20757.1]
GT111+GT8
  HF677_003725 [QKE18824.1]
GT112
  HF677_005005 [QKE19068.1]
GT119
  HF677_019470 (FtsW) [QKE21744.1]
  HF677_016690 (MrdB) [QKE21212.1]
GT120
  HF677_024410 (WzyE) [QKE22817.1]
GT121
  HF677_000520 [QKE22448.1]
  HF677_003695 [QKE18818.1]
GTnc
  HF677_009035 (WcaC) [QKE19810.1]
PL12
  HF677_009155 [QKE22511.1]
CE4+GH153
  HF677_004265 (PgaB) [QKE18927.1]
CE8
  HF677_015925 [QKE21079.1]
CE9
  HF677_002700 (NagA) [QKE18633.1]
  HF677_007030 [QKE19440.1]
  HF677_016530 (NagA) [QKE21187.1]
CE11
  HF677_019435 (LpxC) [QKE21737.1]
CBM5+CBM5+GH18
  HF677_022515 [QKE22293.1]
CBM34+GH13
  HF677_017955 (MalZ) [QKE21455.1]
CBM48+GH13
  HF677_001350 (GlgB) [QKE18384.1]
  HF677_001355 (GlgX) [QKE18385.1]
CBM50
  HF677_005420 (LysM) [QKE19142.1]
  HF677_004195 [QKE18914.1]
  HF677_013805 (MepM) [QKE20685.1]
  HF677_004930 (NlpD) [QKE19054.1]